Organism: Brassica napus
Source: PlantRegMap
Method: promoter motif matches that lie in conserved elements or pass the FunTFBS conservation filter

Targets with a functional binding site (FunTFBS) (1325):
BnaA01g01080D, BnaA01g01580D, BnaA01g01590D, BnaA01g01810D, BnaA01g01920D, BnaA01g01930D, BnaA01g02450D, BnaA01g02470D, BnaA01g03050D, BnaA01g05040D, BnaA01g06590D, BnaA01g07140D, BnaA01g08300D, BnaA01g08490D, BnaA01g08640D, BnaA01g09810D, BnaA01g10770D, BnaA01g13670D, BnaA01g16960D, BnaA01g17960D, BnaA01g19680D, BnaA01g19970D, BnaA01g20380D, BnaA01g20770D, BnaA01g21860D,
BnaA01g23480D, BnaA01g24850D, BnaA01g25060D, BnaA01g25910D, BnaA01g26190D, BnaA01g26750D, BnaA01g26860D, BnaA01g27350D, BnaA01g28930D, BnaA01g30410D, BnaA01g30500D, BnaA01g30580D, BnaA01g31510D, BnaA01g31790D, BnaA01g32490D, BnaA01g32910D, BnaA01g33310D, BnaA01g33520D, BnaA01g35480D, BnaA01g37340D, BnaA02g01330D, BnaA02g01350D, BnaA02g01570D, BnaA02g01830D, BnaA02g01980D,
BnaA02g04190D, BnaA02g04400D, BnaA02g04500D, BnaA02g05110D, BnaA02g06330D, BnaA02g06340D, BnaA02g07580D, BnaA02g09870D, BnaA02g10090D, BnaA02g10490D, BnaA02g10830D, BnaA02g11500D, BnaA02g14400D, BnaA02g14770D, BnaA02g15400D, BnaA02g16450D, BnaA02g18850D, BnaA02g19450D, BnaA02g19940D, BnaA02g20440D, BnaA02g20750D, BnaA02g23590D, BnaA02g24970D, BnaA02g25950D, BnaA02g28050D,
BnaA02g28060D, BnaA02g28080D, BnaA02g28460D, BnaA02g28470D, BnaA02g28480D, BnaA02g28850D, BnaA02g28890D, BnaA02g29450D, BnaA02g29820D, BnaA02g30230D, BnaA02g30310D, BnaA02g30430D, BnaA02g31550D, BnaA02g31870D, BnaA02g33000D, BnaA02g33540D, BnaA02g33920D, BnaA02g34370D, BnaA02g34700D, BnaA02g35820D, BnaA02g35830D, BnaA02g35860D, BnaA03g00660D, BnaA03g01260D, BnaA03g01850D,
BnaA03g01980D, BnaA03g02730D, BnaA03g02930D, BnaA03g03250D, BnaA03g03420D, BnaA03g04120D, BnaA03g04900D, BnaA03g05880D, BnaA03g07140D, BnaA03g07690D, BnaA03g08480D, BnaA03g09590D, BnaA03g09740D, BnaA03g10210D, BnaA03g10650D, BnaA03g11090D, BnaA03g12250D, BnaA03g12630D, BnaA03g13490D, BnaA03g13760D, BnaA03g16430D, BnaA03g17680D, BnaA03g17740D, BnaA03g17850D, BnaA03g17980D,
BnaA03g17990D, BnaA03g18310D, BnaA03g20550D, BnaA03g20560D, BnaA03g22170D, BnaA03g22860D, BnaA03g22970D, BnaA03g23430D, BnaA03g23950D, BnaA03g24240D, BnaA03g24860D, BnaA03g26200D, BnaA03g26840D, BnaA03g27370D, BnaA03g27430D, BnaA03g28620D, BnaA03g29810D, BnaA03g30150D, BnaA03g30420D, BnaA03g30570D, BnaA03g31340D, BnaA03g31700D, BnaA03g31900D, BnaA03g34020D, BnaA03g34440D,
BnaA03g34810D, BnaA03g34850D, BnaA03g35410D, BnaA03g36030D, BnaA03g36040D, BnaA03g37660D, BnaA03g40120D, BnaA03g40580D, BnaA03g40760D, BnaA03g40770D, BnaA03g41900D, BnaA03g49360D, BNAA03G49560D, BnaA03g50800D, BnaA03g51220D, BnaA03g51910D, BnaA03g54540D, BnaA03g55010D, BnaA03g55550D, BnaA03g55560D, BnaA03g55790D, BnaA03g55910D, BnaA03g56070D, BnaA03g57180D, BnaA03g57280D,
BnaA03g59180D, BnaA03g60250D, BnaA03g60270D, BnaA03g60570D, BNAA04G00480D, BnaA04g01900D, BnaA04g01910D, BnaA04g03010D, BnaA04g03420D, BnaA04g03520D, BnaA04g05680D, BnaA04g06670D, BnaA04g07390D, BnaA04g07440D, BnaA04g09480D, BnaA04g11910D, BnaA04g11950D, BnaA04g12390D, BnaA04g12400D, BnaA04g12680D, BnaA04g13080D, BnaA04g13490D, BnaA04g13570D, BnaA04g14940D, BnaA04g17140D,
BnaA04g17340D, BnaA04g17630D, BnaA04g19080D, BnaA04g20960D, BnaA04g21330D, BnaA04g21340D, BnaA04g22110D, BnaA04g22120D, BnaA04g23750D, BnaA04g24240D, BnaA04g24570D, BnaA04g25600D, BnaA04g25830D, BnaA04g26030D, BnaA04g26300D, BnaA04g26460D, BnaA04g26730D, BnaA04g27120D, BnaA04g28490D, BnaA04g28750D, BnaA04g28760D, BnaA05g00540D, BnaA05g00550D, BnaA05g00820D, BnaA05g01670D,
BnaA05g02720D, BnaA05g04840D, BnaA05g05360D, BnaA05g05420D, BnaA05g07120D, BnaA05g08240D, BnaA05g08280D, BnaA05g08290D, BnaA05g09620D, BnaA05g10060D, BnaA05g10860D, BnaA05g11900D, BnaA05g12370D, BNAA05G13480D, BnaA05g14430D, BnaA05g15780D, BnaA05g16610D, BnaA05g16980D, BnaA05g16990D, BnaA05g18030D, BnaA05g18040D, BnaA05g19320D, BnaA05g19500D, BnaA05g21720D, BnaA05g21800D,
BnaA05g22660D, BnaA05g23830D, BnaA05g25320D, BnaA05g25840D, BnaA05g26520D, BnaA05g26690D, BnaA05g26700D, BNAA05G26800D, BnaA05g27230D, BnaA05g27650D, BnaA05g28820D, BnaA05g28830D, BnaA05g29860D, BnaA05g29890D, BnaA05g30070D, BnaA05g30090D, BnaA05g30490D, BnaA05g30830D, BnaA05g31140D, BnaA05g31390D, BnaA05g31520D, BnaA05g32460D, BnaA05g32470D, BnaA05g32950D, BnaA05g33380D,
BnaA05g33480D, BnaA05g33750D, BnaA05g33760D, BnaA05g35000D, BnaA05g36200D, BnaA05g36370D, BnaA05g36900D, BnaA06g00730D, BNAA06G01310D, BnaA06g01690D, BnaA06g03230D, BnaA06g04740D, BnaA06g05070D, BnaA06g06040D, BnaA06g06560D, BNAA06G06610D, BnaA06g06660D, BnaA06g07760D, BnaA06g07920D, BnaA06g08640D, BnaA06g08720D, BnaA06g09720D, BnaA06g10200D, BnaA06g10810D, BnaA06g11250D,
BnaA06g11640D, BnaA06g11900D, BnaA06g12630D, BnaA06g13700D, BnaA06g13970D, BnaA06g14160D, BnaA06g14170D, BnaA06g14430D, BnaA06g14840D, BnaA06g16170D, BnaA06g16520D, BnaA06g16680D, BnaA06g17460D, BnaA06g17650D, BnaA06g18900D, BnaA06g22470D, BnaA06g22480D, BnaA06g24750D, BnaA06g24990D, BnaA06g25180D, BnaA06g26250D, BnaA06g27880D, BnaA06g28280D, BnaA06g28820D, BnaA06g28830D,
BnaA06g29110D, BnaA06g29140D, BnaA06g29590D, BnaA06g30270D, BnaA06g30590D, BnaA06g30770D, BnaA06g30910D, BnaA06g31240D, BnaA06g32130D, BnaA06g32210D, BnaA06g32510D, BnaA06g33910D, BnaA06g35020D, BnaA06g36000D, BnaA06g36940D, BnaA06g38280D, BnaA06g40230D, BnaA07g01510D, BnaA07g03380D, BnaA07g03680D, BnaA07g04010D, BnaA07g04230D, BnaA07g04610D, BnaA07g05650D, BnaA07g08800D,
BnaA07g09190D, BnaA07g11250D, BnaA07g11930D, BnaA07g12710D, BnaA07g13260D, BnaA07g13270D, BnaA07g16150D, BnaA07g18310D, BnaA07g18470D, BnaA07g19650D, BnaA07g19660D, BnaA07g19940D, BnaA07g19980D, BnaA07g19990D, BnaA07g22050D, BnaA07g22280D, BnaA07g22610D, BnaA07g22690D, BnaA07g23860D, BnaA07g24360D, BnaA07g26050D, BnaA07g27020D, BnaA07g27710D, BnaA07g28110D, BnaA07g28210D,
BnaA07g28410D, BnaA07g29250D, BnaA07g29690D, BnaA07g31400D, BnaA07g31960D, BnaA07g32830D, BnaA07g35240D, BnaA07g35480D, BnaA07g35920D, BnaA07g36320D, BnaA07g36900D, BnaA07g38100D, BnaA07g38940D, BnaA08g00880D, BnaA08g02200D, BnaA08g04140D, BnaA08g04840D, BnaA08g05200D, BnaA08g07230D, BnaA08g08100D, BnaA08g08350D, BnaA08g09120D, BnaA08g09530D, BnaA08g10290D, BnaA08g10990D,
BnaA08g11020D, BnaA08g11190D, BnaA08g11610D, BnaA08g11780D, BnaA08g12630D, BnaA08g13270D, BnaA08g13440D, BnaA08g13900D, BnaA08g14390D, BnaA08g14860D, BnaA08g15770D, BnaA08g15970D, BnaA08g16940D, BnaA08g17240D, BnaA08g19000D, BnaA08g19240D, BnaA08g19560D, BnaA08g19710D, BnaA08g19970D, BnaA08g20440D, BnaA08g21810D, BnaA08g22590D, BnaA08g23510D, BnaA08g23520D, BnaA08g24130D,
BnaA08g25550D, BnaA08g27340D, BnaA08g27350D, BnaA08g27510D, BnaA08g29350D, BnaA08g29940D, BnaA08g30290D, BnaA08g30790D, BNAA08G31220D, BnaA08g31400D, BnaA09g00180D, BnaA09g01630D, BnaA09g01670D, BnaA09g01680D, BnaA09g02000D, BnaA09g02270D, BnaA09g02280D, BnaA09g04270D, BnaA09g04310D, BnaA09g04560D, BnaA09g05460D, BnaA09g05860D, BnaA09g06070D, BnaA09g06140D, BnaA09g06410D,
BnaA09g06620D, BnaA09g06780D, BnaA09g07150D, BnaA09g07510D, BnaA09g08490D, BnaA09g09010D, BnaA09g16150D, BnaA09g16720D, BnaA09g17670D, BnaA09g20850D, BnaA09g21800D, BnaA09g22530D, BnaA09g24270D, BnaA09g26520D, BnaA09g28240D, BnaA09g29210D, BnaA09g29460D, BnaA09g29900D, BnaA09g31400D, BnaA09g31700D, BnaA09g32600D, BnaA09g32660D, BnaA09g35000D, BnaA09g35210D, BnaA09g36870D,
BnaA09g36960D, BnaA09g37290D, BnaA09g38230D, BnaA09g39340D, BnaA09g40160D, BnaA09g41600D, BnaA09g42220D, BnaA09g42670D, BnaA09g42790D, BnaA09g42940D, BnaA09g42950D, BnaA09g43440D, BnaA09g44350D, BnaA09g44420D, BnaA09g44800D, BnaA09g44990D, BnaA09g45000D, BnaA09g45330D, BnaA09g47800D, BnaA09g47890D, BnaA09g47900D, BnaA09g49980D, BnaA09g50720D, BnaA09g50730D, BnaA09g50950D,
BnaA09g51150D, BnaA09g51180D, BnaA09g51270D, BnaA09g51560D, BNAA09G54510D, BnaA09g54920D, BnaA09g55200D, BnaA09g56400D, BnaA09g56810D, BnaA10g01980D, BnaA10g02460D, BnaA10g02980D, BnaA10g03070D, BnaA10g03080D, BnaA10g03340D, BnaA10g03350D, BnaA10g04150D, BnaA10g04640D, BnaA10g07100D, BnaA10g07130D, BnaA10g09540D, BnaA10g10550D, BnaA10g11870D, BnaA10g12030D, BnaA10g12040D,
BnaA10g12300D, BnaA10g12880D, BnaA10g14040D, BnaA10g14860D, BnaA10g15310D, BnaA10g15380D, BnaA10g15980D, BnaA10g16510D, BNAA10G17990D, BnaA10g19720D, BnaA10g20370D, BnaA10g21060D, BnaA10g21070D, BnaA10g21890D, BnaA10g21950D, BnaA10g22170D, BnaA10g22560D, BnaA10g22900D, BnaA10g23220D, BnaA10g23260D, BnaA10g24890D, BnaA10g25170D, BnaA10g25180D, BnaA10g25650D, BnaA10g26530D,
BnaA10g26650D, BnaA10g26900D, BnaA10g27000D, BnaA10g27050D, BnaA10g27470D, BnaA10g27950D, BnaA10g29190D, BnaAnng00230D, BnaAnng00790D, BnaAnng00840D, BnaAnng01090D, BnaAnng01630D, BnaAnng01640D, BnaAnng01690D, BnaAnng03690D, BnaAnng04670D, BnaAnng04840D, BnaAnng04970D, BnaAnng05870D, BnaAnng06280D, BnaAnng06290D, BnaAnng07500D, BnaAnng08510D, BnaAnng08870D, BnaAnng09480D,
BnaAnng11490D, BnaAnng12110D, BnaAnng12650D, BnaAnng12660D, BnaAnng13410D, BnaAnng14820D, BnaAnng16350D, BnaAnng16380D, BnaAnng16460D, BnaAnng16560D, BnaAnng16570D, BnaAnng17840D, BnaAnng17850D, BnaAnng19810D, BnaAnng21220D, BnaAnng21660D, BnaAnng23450D, BnaAnng25900D, BnaAnng27060D, BnaAnng28190D, BnaAnng31310D, BnaAnng32820D, BnaAnng33100D, BnaAnng36180D, BnaAnng36490D,
BnaAnng37020D, BnaAnng37120D, BnaAnng37210D, BnaAnng37560D, BnaAnng37840D, BnaAnng38780D, BnaAnng39270D, BnaAnng39330D, BnaC01g01260D, BnaC01g02050D, BnaC01g02360D, BnaC01g02940D, BnaC01g03730D, BnaC01g04120D, BnaC01g04680D, BnaC01g06380D, BnaC01g07650D, BnaC01g07660D, BnaC01g07890D, BnaC01g07910D, BnaC01g08430D, BnaC01g08440D, BnaC01g08620D, BnaC01g10160D, BnaC01g10180D,
BnaC01g10970D, BnaC01g11510D, BnaC01g12300D, BnaC01g12460D, BnaC01g13490D, BnaC01g14740D, BnaC01g16700D, BnaC01g17150D, BnaC01g17490D, BnaC01g17900D, BnaC01g18000D, BnaC01g18350D, BnaC01g20060D, BnaC01g22200D, BnaC01g24790D, BnaC01g25380D, BnaC01g25410D, BnaC01g25850D, BnaC01g26020D, BnaC01g26140D, BnaC01g26150D, BnaC01g26270D, BnaC01g28170D, BnaC01g28610D, BnaC01g29740D,
BnaC01g30070D, BnaC01g30750D, BnaC01g32030D, BnaC01g32120D, BnaC01g32850D, BnaC01g33100D, BnaC01g33510D, BnaC01g34160D, BnaC01g34590D, BnaC01g34810D, BnaC01g34830D, BnaC01g36000D, BnaC01g36040D, BnaC01g36430D, BnaC01g37190D, BnaC01g37620D, BnaC01g38590D, BnaC01g39570D, BnaC01g39810D, BnaC01g40380D, BnaC01g40800D, BnaC01g41560D, BnaC01g41640D, BNAC01G41970D, BnaC02g00190D,
BnaC02g00320D, BnaC02g01080D, BnaC02g02000D, BnaC02g02060D, BnaC02g03690D, BnaC02g03880D, BnaC02g04660D, BnaC02g05120D, BnaC02g05360D, BnaC02g05720D, BnaC02g05870D, BnaC02g06360D, BnaC02g06500D, BnaC02g06570D, BnaC02g07930D, BnaC02g08130D, BnaC02g08310D, BnaC02g08420D, BnaC02g08920D, BnaC02g09040D, BnaC02g09460D, BnaC02g09630D, BnaC02g12800D, BnaC02g13280D, BnaC02g14110D,
BnaC02g15020D, BnaC02g16910D, BnaC02g19320D, BnaC02g19810D, BnaC02g22690D, BnaC02g23260D, BnaC02g23600D, BnaC02g24960D, BnaC02g27240D, BNAC02G27250D, BnaC02g29130D, BnaC02g30900D, BnaC02g31780D, BnaC02g33420D, BnaC02g33880D, BnaC02g36570D, BnaC02g38760D, BnaC02g39470D, BnaC02g39760D, BnaC02g40190D, BnaC02g42730D, BnaC02g43290D, BnaC02g43570D, BnaC02g44400D, BnaC02g45720D,
BnaC02g46190D, BnaC02g47050D, BnaC02g47110D, BnaC02g47120D, BnaC02g47870D, BnaC02g48390D, BnaC03g01480D, BnaC03g02360D, BnaC03g02880D, BnaC03g03630D, BnaC03g04330D, BnaC03g04680D, BnaC03g05710D, BnaC03g06500D, BnaC03g06840D, BnaC03g07120D, BnaC03g07200D, BnaC03g07640D, BnaC03g08900D, BnaC03g08910D, BnaC03g09030D, BnaC03g09060D, BnaC03g09070D, BnaC03g09780D, BnaC03g09940D,
BnaC03g10010D, BnaC03g10020D, BnaC03g10340D, BnaC03g10810D, BnaC03g10960D, BnaC03g12300D, BnaC03g13860D, BnaC03g14550D, BnaC03g15030D, BnaC03g15050D, BnaC03g17620D, BnaC03g19510D, BnaC03g19810D, BnaC03g19840D, BnaC03g19870D, BnaC03g20130D, BnaC03g20320D, BnaC03g21390D, BnaC03g22360D, BnaC03g22640D, BnaC03g22870D, BnaC03g23140D, BnaC03g24600D, BnaC03g24920D, BnaC03g25600D,
BnaC03g26220D, BnaC03g26910D, BnaC03g27090D, BnaC03g27460D, BnaC03g27760D, BnaC03g27970D, BnaC03g28490D, BnaC03g28810D, BnaC03g31790D, BnaC03g32280D, BnaC03g32450D, BnaC03g33040D, BnaC03g33880D, BnaC03g35050D, BnaC03g36360D, BnaC03g36510D, BnaC03g37060D, BnaC03g38340D, BnaC03g38350D, BnaC03g38840D, BnaC03g39440D, BnaC03g39470D, BnaC03g39830D, BnaC03g40500D, BnaC03g40570D,
BnaC03g40580D, BnaC03g44690D, BnaC03g45740D, BNAC03G46860D, BnaC03g48450D, BnaC03g48580D, BnaC03g48950D, BnaC03g49090D, BnaC03g49530D, BNAC03G49810D, BnaC03g50720D, BnaC03g51120D, BnaC03g51380D, BnaC03g51740D, BnaC03g52750D, BnaC03g54690D, BnaC03g55680D, BnaC03g56080D, BnaC03g56270D, BnaC03g56280D, BnaC03g56640D, BnaC03g57280D, BnaC03g57320D, BnaC03g57660D, BnaC03g58510D,
BnaC03g59820D, BnaC03g60140D, BnaC03g61180D, BnaC03g65210D, BnaC03g65270D, BnaC03g65880D, BnaC03g66000D, BnaC03g66050D, BnaC03g66110D, BnaC03g68150D, BnaC03g70850D, BnaC03g70860D, BnaC03g71230D, BnaC03g73230D, BnaC03g74590D, BnaC03g77030D, BnaC03g77220D, BnaC04g00360D, BnaC04g00470D, BnaC04g00560D, BnaC04g00920D, BnaC04g00930D, BnaC04g01280D, BnaC04g02220D, BnaC04g02580D,
BnaC04g03580D, BnaC04g04150D, BnaC04g04700D, BnaC04g04830D, BnaC04g07920D, BnaC04g09260D, BnaC04g09380D, BnaC04g11540D, BnaC04g11760D, BnaC04g12380D, BnaC04g14990D, BnaC04g17710D, BnaC04g19020D, BnaC04g19970D, BnaC04g20690D, BnaC04g21190D, BnaC04g23270D, BnaC04g23500D, BnaC04g25330D, BnaC04g27570D, BnaC04g27720D, BnaC04g27740D, BnaC04g27910D, BnaC04g27920D, BnaC04g28400D,
BnaC04g29180D, BnaC04g31470D, BnaC04g35630D, BnaC04g36820D, BnaC04g37890D, BnaC04g38030D, BnaC04g39660D, BNAC04G40700D, BnaC04g40960D, BnaC04g41960D, BnaC04g42020D, BnaC04g42060D, BnaC04g42720D, BnaC04g43210D, BnaC04g44920D, BnaC04g45040D, BnaC04g45050D, BnaC04g45060D, BnaC04g45130D, BnaC04g45690D, BnaC04g45880D, BnaC04g47530D, BnaC04g47540D, BnaC04g48410D, BNAC04G49110D,
BnaC04g49500D, BnaC04g49900D, BnaC04g53350D, BnaC04g55770D, BnaC04g55980D, BnaC05g01520D, BnaC05g01830D, BnaC05g01920D, BnaC05g01990D, BnaC05g02470D, BNAC05G02940D, BnaC05g02950D, BnaC05g04730D, BnaC05g04840D, BnaC05g08230D, BnaC05g08330D, BnaC05g08750D, BnaC05g10020D, BnaC05g10140D, BnaC05g10710D, BnaC05g10970D, BnaC05g11210D, BnaC05g12320D, BnaC05g13640D, BnaC05g13650D,
BnaC05g13750D, BnaC05g14180D, BNAC05G15020D, BnaC05g15530D, BnaC05g15810D, BnaC05g16610D, BnaC05g18680D, BnaC05g19390D, BnaC05g19740D, BnaC05g19860D, BnaC05g20960D, BnaC05g23820D, BnaC05g24640D, BnaC05g25930D, BnaC05g25940D, BnaC05g26660D, BnaC05g26670D, BnaC05g28470D, BnaC05g29220D, BnaC05g29230D, BnaC05g29830D, BnaC05g29840D, BnaC05g30450D, BnaC05g30500D, BnaC05g32810D,
BnaC05g33090D, BnaC05g33800D, BNAC05G34980D, BnaC05g35170D, BnaC05g37640D, BnaC05g39110D, BnaC05g39630D, BnaC05g39920D, BnaC05g39940D, BnaC05g40560D, BnaC05g42650D, BnaC05g42660D, BnaC05g43240D, BnaC05g43300D, BnaC05g43310D, BnaC05g43460D, BnaC05g44210D, BnaC05g44400D, BnaC05g44850D, BnaC05g44930D, BnaC05g45050D, BnaC05g45670D, BnaC05g45680D, BnaC05g46520D, BnaC05g46550D,
BnaC05g47210D, BnaC05g47230D, BnaC05g48920D, BnaC05g48930D, BnaC05g49390D, BnaC05g49480D, BnaC05g50130D, BnaC05g51430D, BnaC05g51930D, BnaC06g01170D, BnaC06g01480D, BnaC06g01650D, BnaC06g02480D, BnaC06g02620D, BnaC06g04920D, BnaC06g05480D, BnaC06g05640D, BnaC06g06640D, BNAC06G06900D, BnaC06g07550D, BnaC06g07770D, BnaC06g07910D, BnaC06g08850D, BnaC06g09290D, BnaC06g10300D,
BnaC06g11150D, BnaC06g11880D, BnaC06g12710D, BnaC06g14230D, BnaC06g14370D, BnaC06g16070D, BnaC06g17240D, BnaC06g17800D, BnaC06g18410D, BNAC06G18900D, BnaC06g18910D, BnaC06g19410D, BnaC06g19420D, BnaC06g20320D, BnaC06g22470D, BnaC06g22800D, BnaC06g24710D, BnaC06g25500D, BnaC06g26350D, BnaC06g26360D, BnaC06g27300D, BnaC06g27360D, BnaC06g27950D, BnaC06g28090D, BnaC06g28250D,
BnaC06g29780D, BnaC06g29790D, BnaC06g29980D, BnaC06g31060D, BnaC06g31470D, BnaC06g32420D, BnaC06g33890D, BnaC06g34170D, BnaC06g34220D, BnaC06g34750D, BnaC06g35290D, BnaC06g36330D, BnaC06g39750D, BnaC06g40210D, BnaC06g40410D, BnaC06g41080D, BnaC06g42550D, BnaC06g42950D, BnaC06g43110D, BnaC07g00400D, BnaC07g00830D, BnaC07g03140D, BnaC07g03150D, BnaC07g03460D, BnaC07g03610D,
BnaC07g03710D, BnaC07g05020D, BnaC07g05450D, BnaC07g05700D, BnaC07g06500D, BnaC07g06700D, BnaC07g07430D, BnaC07g07620D, BnaC07g08600D, BnaC07g08640D, BnaC07g10330D, BnaC07g11440D, BnaC07g11450D, BnaC07g11920D, BnaC07g13720D, BnaC07g13810D, BnaC07g13890D, BnaC07g15130D, BnaC07g16060D, BnaC07g16800D, BnaC07g18980D, BnaC07g19050D, BnaC07g19120D, BnaC07g19350D, BnaC07g19830D,
BnaC07g22030D, BnaC07g24290D, BnaC07g26180D, BnaC07g26780D, BnaC07g29850D, BnaC07g30730D, BnaC07g31680D, BnaC07g31690D, BnaC07g32160D, BnaC07g32970D, BnaC07g32980D, BnaC07g35020D, BnaC07g39020D, BnaC07g39630D, BnaC07g39980D, BnaC07g40180D, BnaC07g41400D, BnaC07g41410D, BnaC07g41750D, BnaC07g43050D, BnaC07g44660D, BnaC07g44780D, BnaC07g45190D, BnaC07g46840D, BnaC07g48450D,
BnaC07g48790D, BnaC07g49300D, BnaC07g50980D, BnaC08g01170D, BnaC08g03900D, BnaC08g06700D, BnaC08g07570D, BnaC08g07710D, BnaC08g07950D, BnaC08g12820D, BnaC08g13330D, BnaC08g13450D, BnaC08g14570D, BnaC08g14580D, BnaC08g14680D, BnaC08g15580D, BnaC08g17020D, BnaC08g17030D, BnaC08g18060D, BnaC08g18230D, BnaC08g19110D, BnaC08g19200D, BnaC08g19590D, BnaC08g21090D, BnaC08g21260D,
BnaC08g21270D, BnaC08g24050D, BnaC08g24710D, BnaC08g24870D, BnaC08g25520D, BnaC08g25530D, BnaC08g26670D, BnaC08g28560D, BnaC08g28670D, BnaC08g29850D, BnaC08g30520D, BnaC08g31350D, BnaC08g33700D, BnaC08g34760D, BnaC08g35140D, BnaC08g36610D, BnaC08g37490D, BnaC08g37750D, BnaC08g38820D, BnaC08g38900D, BnaC08g39670D, BNAC08G40100D, BnaC08g40110D, BnaC08g41290D, BnaC08g42320D,
BnaC08g44720D, BnaC08g44740D, BNAC08G45960D, BnaC08g46700D, BnaC08g46920D, BnaC08g48140D, BnaC08g48150D, BnaC08g49240D, BnaC09g00200D, BnaC09g00800D, BnaC09g01430D, BnaC09g04010D, BnaC09g05350D, BnaC09g05680D, BnaC09g05840D, BnaC09g06220D, BnaC09g06310D, BnaC09g06580D, BnaC09g07020D, BnaC09g07870D, BnaC09g09790D, BnaC09g10730D, BnaC09g14590D, BnaC09g15730D, BnaC09g16200D,
BnaC09g18720D, BnaC09g18980D, BnaC09g19590D, BnaC09g19640D, BnaC09g20360D, BnaC09g21550D, BnaC09g24090D, BnaC09g27160D, BnaC09g27710D, BnaC09g29420D, BnaC09g30250D, BnaC09g30490D, BnaC09g32030D, BnaC09g32930D, BnaC09g33560D, BnaC09g33570D, BnaC09g34300D, BnaC09g34310D, BnaC09g36620D, BNAC09G36810D, BnaC09g37230D, BnaC09g37740D, BnaC09g38770D, BnaC09g39370D, BnaC09g39670D,
BnaC09g41840D, BnaC09g42800D, BnaC09g43310D, BnaC09g45090D, BnaC09g46090D, BnaC09g46520D, BnaC09g46690D, BnaC09g47440D, BnaC09g47830D, BnaC09g49680D, BnaC09g49790D, BnaC09g49820D, BnaC09g50590D, BnaC09g50650D, BnaC09g51310D, BNAC09G52330D, BnaC09g52430D, BnaC09g52980D, BnaC09g53610D, BnaCnng00140D, BnaCnng01040D, BNACNNG01430D, BnaCnng01900D, BnaCnng01970D, BnaCnng02130D,
BnaCnng02920D, BnaCnng03200D, BnaCnng03210D, BnaCnng03810D, BnaCnng03970D, BnaCnng04780D, BnaCnng04930D, BnaCnng05520D, BnaCnng05530D, BnaCnng05930D, BnaCnng05940D, BnaCnng06350D, BnaCnng07010D, BnaCnng07660D, BnaCnng08000D, BnaCnng08120D, BnaCnng09030D, BnaCnng09560D, BnaCnng10040D, BnaCnng10610D, BnaCnng12250D, BnaCnng12260D, BnaCnng12740D, BnaCnng13650D, BnaCnng17460D,
BnaCnng18380D, BnaCnng18390D, BnaCnng18830D, BnaCnng18840D, BnaCnng20210D, BnaCnng20980D, BnaCnng23780D, BnaCnng24510D, BNACNNG24830D, BnaCnng25520D, BnaCnng25900D, BnaCnng28410D, BnaCnng28500D, BnaCnng30770D, BNACNNG31240D, BnaCnng31410D, BnaCnng31980D, BnaCnng32210D, BnaCnng32500D, BnaCnng32700D, BNACNNG33190D, BnaCnng33810D, BnaCnng34610D, BnaCnng35030D, BnaCnng35050D,
BnaCnng35860D, BnaCnng35870D, BnaCnng36360D, BNACNNG38380D, BnaCnng39070D, BnaCnng39240D, BnaCnng39710D, BnaCnng39920D, BnaCnng39990D, BnaCnng40350D, BnaCnng40770D, BnaCnng41510D, BNACNNG41560D, BnaCnng51910D, BnaCnng52650D, BnaCnng53890D, BnaCnng54050D, BnaCnng54190D, BnaCnng55240D, BnaCnng55600D, BnaCnng56500D, BnaCnng57210D, BnaCnng59220D, BnaCnng59400D, BnaCnng59550D,
BnaCnng60180D, BnaCnng60350D, BnaCnng60730D, BnaCnng64330D, BnaCnng64470D, BnaCnng64710D, BnaCnng66190D, BnaCnng66250D, BnaCnng66390D, BnaCnng68570D, BnaCnng70000D, BnaCnng70760D, BnaCnng71550D, BnaCnng74560D, BnaCnng75930D, BnaCnng75980D, BnaCnng76110D, BnaCnng77060D, BnaCnng77620D, BnaCnng77630D, BnaUnng00740D, BnaUnng02050D, BnaUnng04280D, BnaUnng04290D, BnaUnng04450D

Regulon: BnaA01g34910D targets
